Pathway: Galactose metabolism - Rhizobium brockwellii
KEGG pathway rbw00052
Organism: Rhizobium brockwellii (Prokaryotes > Bacteria > Alphaproteobacteria > Rhizobium)
The steps and any description are KEGG's general ones. This genome's genes are matched to them by orthology.
Class: Metabolism > Carbohydrate metabolism

Galactonate degradation, De Ley-Doudoroff pathway, galactonate => glycerate-3P (module M00552, complete in this genome):
(1) D-Galactonate => 2-Dehydro-3-deoxy-D-galactonate. D-Galactonate <=> 2-Dehydro-3-deoxy-D-galactonate + H2O (R03033, EC 4.2.1.6). Catalysed by galactonate dehydratase: dgoD (RLCC275e_19300), RLCC275e_27325, RLCC275e_28285.
(2) 2-Dehydro-3-deoxy-D-galactonate => 2-Dehydro-3-deoxy-6-phospho-D-galactonate. ATP + 2-Dehydro-3-deoxy-D-galactonate <=> ADP + 2-Dehydro-3-deoxy-6-phospho-D-galactonate (R03387, EC 2.7.1.58). Catalysed by 2-dehydro-3-deoxygalactonokinase: RLCC275e_02640.
(3) 2-Dehydro-3-deoxy-6-phospho-D-galactonate => D-Glyceraldehyde 3-phosphate. 2-Dehydro-3-deoxy-6-phospho-D-galactonate <=> Pyruvate + D-Glyceraldehyde 3-phosphate (R01064, EC 4.1.2.21). Catalysed by 2-dehydro-3-deoxyphosphogalactonate aldolase: RLCC275e_02635.
(4) D-Glyceraldehyde 3-phosphate => 3-Phospho-D-glyceroyl phosphate. D-Glyceraldehyde 3-phosphate + Orthophosphate + NAD+ <=> 3-Phospho-D-glyceroyl phosphate + NADH + H+ (R01061, EC 1.2.1.12). Catalysed by glyceraldehyde 3-phosphate dehydrogenase (phosphorylating): gap (RLCC275e_18095).
(5) 3-Phospho-D-glyceroyl phosphate => 3-Phospho-D-glycerate. ATP + 3-Phospho-D-glycerate <=> ADP + 3-Phospho-D-glyceroyl phosphate (R01512, EC 2.7.2.3). Catalysed by phosphoglycerate kinase: RLCC275e_18115.

Galactose degradation, Leloir pathway, galactose => alpha-D-glucose-1P (module M00632, partly present):
(1) D-Galactose <=> alpha-D-Galactose (R10619, EC 5.1.3.3). Catalysed by aldose 1-epimerase: RLCC275e_19275, RLCC275e_21240.
(2) alpha-D-Galactose => alpha-D-Galactose 1-phosphate. Reaction R01092. No gene is listed for this step.
(3) alpha-D-Galactose 1-phosphate + UDP-glucose <=> UDP-alpha-D-galactose + D-Glucose 1-phosphate. Reaction R00955. No gene is listed for this step.
(4) UDP-alpha-D-galactose <=> UDP-glucose. UDP-glucose <=> UDP-alpha-D-galactose (R00291, EC 5.1.3.2). Catalysed by UDP-glucose 4-epimerase: galE (RLCC275e_01130), galE (RLCC275e_21515), RLCC275e_32020.

Further reactions:
* Galactitol => D-Tagatose. Galactitol + NAD+ <=> D-Tagatose + NADH + H+ (R02928, EC 1.1.1.16). Catalysed by galactitol 2-dehydrogenase / sorbitol dehydrogenase: RLCC275e_01335, RLCC275e_01360.
* D-Tagatose <=> D-Tagatose 6-phosphate. ATP + D-Tagatose <=> ADP + D-Tagatose 6-phosphate (R02927, EC 2.7.1.101). Catalysed by tagatose kinase: RLCC275e_01320.
* D-Tagatose 1,6-bisphosphate <=> Glycerone phosphate + D-Glyceraldehyde 3-phosphate (R01069, EC 4.1.2.40). Catalysed by D-tagatose-1,6-bisphosphate aldolase subunit GatZ/KbaZ: RLCC275e_24490.
* D-Tagatose 6-phosphate <=> D-Fructose 6-phosphate (R11623, EC 5.1.3.40). Catalysed by D-tagatose 6-phosphate 4-epimerase: RLCC275e_01325.
* D-Galactose => D-Galactono-1,4-lactone. D-Galactose + NAD+ <=> D-Galactono-1,4-lactone + NADH + H+ (R01094, EC 1.1.1.48). Catalysed by D-galactose 1-dehydrogenase: RLCC275e_06145; galactose dehydrogenase: RLCC275e_02645.
* D-Galactose => D-Galactono-1,4-lactone. D-Galactose + NADP+ <=> D-Galactono-1,4-lactone + NADPH + H+ (R01097, EC 1.1.1.120, 1.1.1.48). Catalysed by D-galactose 1-dehydrogenase: RLCC275e_06145; galactose dehydrogenase: RLCC275e_02645.
* D-Galactose <=> D-Tagatose (R13545, EC 5.3.1.4). Catalysed by L-arabinose isomerase: RLCC275e_30675.
* Lactose => alpha-D-Glucose + D-Galactose. Lactose + H2O <=> alpha-D-Glucose + D-Galactose (R01678, EC 3.2.1.23). Catalysed by beta-galactosidase: RLCC275e_17410, RLCC275e_19385.
* alpha-D-Glucose <=> alpha-D-Glucose 6-phosphate. ATP + alpha-D-Glucose <=> ADP + alpha-D-Glucose 6-phosphate (R01786, EC 2.7.1.2). Catalysed by glucokinase: RLCC275e_22835; glucokinase: RLCC275e_23945.
* Galactan => D-Galactose. Galactan + H2O <=> D-Galactose + Galactan (R01105, EC 3.2.1.23). Catalysed by beta-galactosidase: RLCC275e_17410, RLCC275e_19385; beta-galactosidase: RLCC275e_13420.
* alpha-D-Galactosyl-(1->3)-1D-myo-inositol <=> D-Galactose + myo-Inositol. alpha-D-Galactosyl-(1->3)-1D-myo-inositol + H2O <=> myo-Inositol + D-Galactose (R01194, EC 3.2.1.22). Catalysed by alpha-galactosidase: RLCC275e_24525, RLCC275e_28910, RLCC275e_28935.
* Raffinose => Sucrose. Raffinose + H2O <=> D-Galactose + Sucrose (R01103, EC 3.2.1.22). Catalysed by alpha-galactosidase: RLCC275e_24525, RLCC275e_28910, RLCC275e_28935.
* Sucrose => D-Glucose + D-Fructose. Sucrose + H2O <=> D-Fructose + D-Glucose (R00801, EC 3.2.1.20, 3.2.1.26). Catalysed by alpha-glucosidase: RLCC275e_01850, RLCC275e_16070; beta-fructofuranosidase: RLCC275e_27385.
* Raffinose => Melibiose. Raffinose + H2O <=> Melibiose + D-Fructose (R02410, EC 3.2.1.26). Catalysed by beta-fructofuranosidase: RLCC275e_27385.
* Melibiose => D-Galactose + D-Glucose. Melibiose + H2O <=> D-Galactose + D-Glucose (R01101, EC 3.2.1.22). Catalysed by alpha-galactosidase: RLCC275e_24525, RLCC275e_28910, RLCC275e_28935.
* Stachyose => D-Galactose + Raffinose. Stachyose + H2O <=> Raffinose + D-Galactose (R03634, EC 3.2.1.22). Catalysed by alpha-galactosidase: RLCC275e_24525, RLCC275e_28910, RLCC275e_28935.
* Stachyose => D-Gal alpha 1->6D-Gal alpha 1->6D-Glucose. Stachyose + H2O <=> D-Gal alpha 1->6D-Gal alpha 1->6D-Glucose + D-Fructose (R03635, EC 3.2.1.26). Catalysed by beta-fructofuranosidase: RLCC275e_27385.
* D-Gal alpha 1->6D-Gal alpha 1->6D-Glucose => Melibiose + D-Galactose. D-Gal alpha 1->6D-Gal alpha 1->6D-Glucose + H2O <=> D-Galactose + Melibiose (R05549, EC 3.2.1.22). Catalysed by alpha-galactosidase: RLCC275e_24525, RLCC275e_28910, RLCC275e_28935.
* D-Glucose 1-phosphate <=> UDP-glucose. UTP + D-Glucose 1-phosphate <=> Diphosphate + UDP-glucose (R00289, EC 2.7.7.9). Catalysed by UTP--glucose-1-phosphate uridylyltransferase: galU (RLCC275e_18480).
* D-Glucose 1-phosphate <=> alpha-D-Glucose 6-phosphate (R00959, EC 5.4.2.2). Catalysed by phosphoglucomutase: RLCC275e_18680.
* 3-beta-D-Galactosyl-sn-glycerol <=> Glycerol + D-Galactose. 3-beta-D-Galactosyl-sn-glycerol + H2O <=> D-Galactose + Glycerol (R01104, EC 3.2.1.22). Catalysed by alpha-galactosidase: RLCC275e_24525, RLCC275e_28910, RLCC275e_28935.
* Epimelibiose <=> D-Mannose + D-Galactose. Epimelibiose + H2O <=> D-Mannose + D-Galactose (R01329, EC 3.2.1.22). Catalysed by alpha-galactosidase: RLCC275e_24525, RLCC275e_28910, RLCC275e_28935.
* Melibiitol <=> D-Sorbitol + D-Galactose. Melibiitol + H2O <=> D-Sorbitol + D-Galactose (R02926, EC 3.2.1.22). Catalysed by alpha-galactosidase: RLCC275e_24525, RLCC275e_28910, RLCC275e_28935.

Modules complete in this genome:
* Galactonate degradation, De Ley-Doudoroff pathway, galactonate => glycerate-3P (M00552)
